Methionine biosynthesis II

Organism: Oryza minuta
Source: Plant Reactome R-OMI-1119400; GO: L-methionine biosynthetic process (GO:0071265)

Inferred computationally, by protein orthology, from the curated rice pathway; names of forms and residue numbers follow that pathway's proteins.

Part of: Amino acid biosynthesis

Steps, following the curated links (steps without a link are placed after those that make their inputs):

Step 1: cystathionine beta-lyase
Equation: H2O + CYSTA → L-homocysteine + NH3 + PYR
Takes place in: plastid stroma
Catalysed by: aminotransferase (LOC_OS11G35040.1) [cytosol]
Where:
  CYSTA = cystathionine
  PYR = pyruvate
  aminotransferase (LOC_OS11G35040.1) = any of Homologues of aminotransferase / tyrosine transaminase, Homologues of cystathionine gamma-synthase (LOC_OS06G07960.1)
  Homologues of aminotransferase / tyrosine transaminase = any of MiLcomp141905_c0_seq25, MiLcomp141905_c0_seq26, MiLcomp141905_c0_seq22, MiLcomp141905_c0_seq14, MiLcomp141905_c0_seq5, MiLcomp114392_c0_seq3, MiLcomp141905_c0_seq17, MiLcomp141905_c0_seq9, MiLcomp141905_c0_seq21, MiLcomp114392_c0_seq1, MiLcomp141905_c0_seq20, MiLcomp114392_c0_seq2, MiLcomp141905_c0_seq3, MiLcomp141905_c0_seq13
  Homologues of cystathionine gamma-synthase (LOC_OS06G07960.1) = any of MiLcomp80053_c0_seq1, MiLcomp135083_c0_seq1
Followed by: step 2, step 3

Step 2: 5-methyltetrahydropteroyltriglutamate--homocysteine S-methyltransferase
Equation: LHCYS + 5-methyltetrahydropteroyltri-L-glutamate → L-Met + tetrahydropteroyltri-L-glutamate
Takes place in: cytosol
Catalysed by: Homologues of 5-methyltetrahydropteroyltriglutamate--homocysteine methyltransferase (LOC_OS12G42876.1), 5-methyltetrahydropteroyltriglutamate-homocysteine S-methyltransferase activity (EC 2.1.1.14)
Where:
  LHCYS = L-homocysteine
  5-methyltetrahydropteroyltri-L-glutamate = 5-methyltetrahydropteroyltri-L-glutamic acid
  L-Met = L-methionine zwitterion
  tetrahydropteroyltri-L-glutamate = tetrahydropteroyltri-L-glutamic acid
  Homologues of 5-methyltetrahydropteroyltriglutamate--homocysteine methyltransferase (LOC_OS12G42876.1) = any of MiLcomp143829_c0_seq3, MiLcomp143829_c0_seq1, MiLcomp143829_c0_seq2
Leads on, in another pathway, to: Methionine adenosyltransferase (in Methionine salvage pathway)

Step 3: S-methyl-L-methionine+L-homocysteine->L-methionine
Equation: LHCYS + SMM → L-Met
Takes place in: cytosol
Catalysed by: homocysteine S-methyltransferase, S-adenosylmethionine-homocysteine S-methyltransferase activity (EC 2.1.1.10)
Where:
  SMM = S-methyl-L-methionine zwitterion
  homocysteine S-methyltransferase = any of MiLcomp130963_c0_seq1, Homologues of homocysteine S-methyltransferase protein (LOC_OS12G41390.1)
  Homologues of homocysteine S-methyltransferase protein (LOC_OS12G41390.1) = any of MiLcomp143466_c2_seq4, MiLcomp137421_c0_seq1, MiLcomp143466_c2_seq1, MiLcomp143466_c2_seq2

Step 4: homoserine kinase
Equation: homoserine + ATP → O-phospho-L-homoserine + ADP
Takes place in: plastid stroma
Catalysed by: MiLcomp124764_c0_seq1 [cytosol], homoserine kinase activity (EC 2.7.1.39)
Where:
  homoserine = L-homoserine
Follows, from another pathway: homoserine dehydrogenase (in Homoserine biosynthesis)
Leads on, in another pathway, to: threonine synthase (in Threonine biosynthesis from homoserine)

Step 5: homocysteine S-methyltransferase
Equation: LHCYS + AdoMet → AdoHcy + L-Met
Takes place in: cytosol
Catalysed by: homocysteine S-methyltransferase
Where:
  AdoMet = S-adenosyl-L-methionine zwitterion
  AdoHcy = S-adenosyl-L-homocysteine zwitterion

Participating genes (25): MiLcomp114392_c0_seq1, MiLcomp114392_c0_seq2, MiLcomp114392_c0_seq3, MiLcomp124764_c0_seq1, MiLcomp130963_c0_seq1, MiLcomp135083_c0_seq1, MiLcomp137421_c0_seq1, MiLcomp141905_c0_seq13, MiLcomp141905_c0_seq14, MiLcomp141905_c0_seq17, MiLcomp141905_c0_seq20, MiLcomp141905_c0_seq21, MiLcomp141905_c0_seq22, MiLcomp141905_c0_seq25, MiLcomp141905_c0_seq26, MiLcomp141905_c0_seq3, MiLcomp141905_c0_seq5, MiLcomp141905_c0_seq9, MiLcomp143466_c2_seq1, MiLcomp143466_c2_seq2, MiLcomp143466_c2_seq4, MiLcomp143829_c0_seq1, MiLcomp143829_c0_seq2, MiLcomp143829_c0_seq3, MiLcomp80053_c0_seq1